Organism: Brucella pseudogrignonensis. Proteins placed by automatic annotation (unreviewed entries).

Other members. Genes: uraD (CEV34_1947, A0A256GJB2)

Pathway: urate degradation (purine metabolism) in Brucella pseudogrignonensis.
